One subsystem of 754.3 (emmamglass/ProbioticsAndWomensHealth), a genome-scale metabolic model of Pasteurella dagmatis: 30 reactions and 33 genes.
The model file names no subsystems; reactions are grouped by the subsystem or pathway that their identifiers have in BiGG, VMH, KEGG or MetaCyc, so a group may be only a fragment of its pathway.
Gene identifiers with a prefix, such as nhl:Nhal_3597, appear to be sequence matches in KEGG and can belong to other species.

1. S-Adenosyl-L-Methione:Demethylmenaquinone Methyltransferase, EC 2.1.1.163
   2dmmq7 + S-Adenosyl-L-methionine ⇌ S-Adenosyl-homocysteine + H+ + mql7  (cytosol)
   Genes: nhl:Nhal_3597 or nph:NP_3790A or din:Selin_2007 or pdag:4362423_01478

2. R08774, EC 2.1.1.201
   2-Polyprenyl-6-methoxy-1,4-benzoquinone + S-Adenosyl-L-methionine ⇌ 2-Polyprenyl-3-methyl-6-methoxy-1,4-benzoquinone + S-Adenosyl-homocysteine + H+  (cytosol)
   Genes: nhl:Nhal_3597 or nph:NP_3790A or din:Selin_2007 or pdag:4362423_01478

3. S-adenosyl-L-methione:demethylmenaquinol methyltransferase, EC 2.1.1.163
   Demethylmenaquinol + S-Adenosyl-L-methionine ⇌ S-Adenosyl-homocysteine + H+ + Menaquinol  (cytosol)
   Genes: nhl:Nhal_3597 or nph:NP_3790A or din:Selin_2007 or pdag:4362423_01478

4. R05614, EC 2.1.1.64
   2-Octaprenyl-3-methyl-5-hydroxy-6-methoxy-1,4-benzoquinone + S-Adenosyl-L-methionine ⇌ Ubiquinone-8 + S-Adenosyl-homocysteine + 3 H+  (cytosol)
   Genes: snn:EWH46_03545 or sphm:G432_17560 or blau:DQQ01_10870 or byl:A4V09_09960 or pdag:4362423_00486 or nsp:BMF81_04444

5. S-Adenosyl-L-Methionine:3-(All-Trans-Octaprenyl)Benzene-1,2-Diol 2-O-Methyltransferase, EC 2.1.1.222
   2-Octaprenyl-6-hydroxyphenol + S-Adenosyl-L-methionine ⇌ 2-Octaprenyl-6-methoxyphenol + S-Adenosyl-homocysteine + H+  (cytosol)
   Genes: snn:EWH46_03545 or sphm:G432_17560 or blau:DQQ01_10870 or byl:A4V09_09960 or pdag:4362423_00486 or nsp:BMF81_04444

6. S-Adenosyl-L-Methionine:3-Polyprenylcatechol 1-O-Methyltransferase;, EC 2.1.1.-, 2.1.1.222
   3-Polyprenylcatechol + S-Adenosyl-L-methionine ⇌ 2-Polyprenyl-6-methoxyphenol + S-Adenosyl-homocysteine + H+  (cytosol)
   Genes: snn:EWH46_03545 or sphm:G432_17560 or blau:DQQ01_10870 or byl:A4V09_09960 or pdag:4362423_00486 or nsp:BMF81_04444

7. R08781, EC 2.1.1.114, 2.1.1.64
   2-Polyprenyl-3-methyl-5-hydroxy-6-methoxy-1,4-benzoquinone + S-Adenosyl-L-methionine ⇌ S-Adenosyl-homocysteine + Q  (cytosol)
   Genes: snn:EWH46_03545 or sphm:G432_17560 or blau:DQQ01_10870 or byl:A4V09_09960 or pdag:4362423_00486 or nsp:BMF81_04444

8. R08773, EC 1.14.13.-
   O2 + 2-Polyprenyl-6-methoxyphenol ⇌ 2-Polyprenyl-6-methoxy-1,4-benzoquinone + H2O  (cytosol)
   Genes: pdag:4362423_02027

9. Nadh:Menaquinone Oxidoreductase, EC 1.6.5.2
   NADH + H+ + mql7 ⇌ NAD + Menaquinol  (cytosol)
   Genes: pdag:4362423_00578 or esj:SJ05684_b55300 or dgi:Desgi_2643

10. R08775, EC 1.14.13.-
   NADPH + O2 + 2-Polyprenyl-3-methyl-6-methoxy-1,4-benzoquinone ⇌ 2-Polyprenyl-3-methyl-5-hydroxy-6-methoxy-1,4-benzoquinone + H2O + NADP  (cytosol)
   Genes: pdag:4362423_01251

11. rxn03397_c, EC 2.1.1.201
   2-Octaprenyl-6-methoxy-1,4-benzoquinone + S-Adenosyl-L-methionine → 2-Octaprenyl-3-methyl-6-methoxy-1,4-benzoquinone + S-Adenosyl-homocysteine + H+  (cytosol)
   Genes: nhl:Nhal_3597 or nph:NP_3790A or din:Selin_2007 or pdag:4362423_01478

12. 2-Octaprenyl-3-Methyl-6-Methoxy-1,4-Benzoquinone ,Nadph2:Oxygen Oxidoreductase, EC 1.14.13.-
   NADPH + O2 + 3 H+ + 2-Octaprenyl-3-methyl-6-methoxy-1,4-benzoquinone → 2-Octaprenyl-3-methyl-5-hydroxy-6-methoxy-1,4-benzoquinone + H2O + NADP  (cytosol)
   Genes: pdag:4362423_01251

13. rxn03394, EC 1.14.13.-
   2-Octaprenylphenol + NADPH + O2 + H+ → 2-Octaprenyl-6-hydroxyphenol + H2O + NADP  (cytosol)
   Genes: pdag:4362423_02026

14. 2-polyprenylphenol,NADPH:oxygen oxidoreductase (6-hydroxylating)
   2-Polyprenylphenol + NADPH + O2 + H+ ⇌ H2O + NADP + 3-Polyprenylcatechol  (cytosol)
   Genes: pdag:4362423_02026

15. 4-Hydroxybenzoyl-CoA hydrolase, EC 3.1.2.23
   4-Hydroxybenzoyl-CoA + H2O → CoA + H+ + 4-Hydroxybenzoate  (cytosol)
   Genes: abo:ABO_0754

16. All-Trans-Octaprenyl-Diphosphate:4-Hydroxybenzoate 3-Octaprenyltransferase, EC 2.5.1.-, 2.5.1.39
   4-Hydroxybenzoate + Farnesylfarnesylgeraniol → 3-Octaprenyl-4-hydroxybenzoate + PPi + H+  (cytosol)
   Genes: pdag:4362423_01647

17. Polyisopentenylpyrolinate:4-hydroxybenzoate nonaprenyltransferase, EC 2.5.1.-, 2.5.1.39
   Polyprenyl diphosphate + 4-Hydroxybenzoate ⇌ 4-Hydroxy-3-polyprenylbenzoate + PPi + H+  (cytosol)
   Genes: pdag:4362423_01647

18. 4-hydroxy-3-polyprenylbenzoate carboxy-lyase, EC 4.1.1.-
   CO2 + 2-Polyprenylphenol ⇌ H+ + 4-Hydroxy-3-polyprenylbenzoate  (cytosol)
   Genes: pdag:4362423_00704 or pdag:4362423_01130

19. Tyrosine Transaminase, EC 2.6.1.1, 2.6.1.5, 2.6.1.57
   L-Tyrosine + 2-Oxoglutarate ⇌ L-Glutamate + p-hydroxyphenylpyruvate  (cytosol)
   Genes: pdag:4362423_02109 or pdag:4362423_01128 or pdag:4362423_00759

20. Menf, EC 5.4.4.2, 5.4.99.6
   Chorismate ⇌ Isochorismate  (cytosol)
   Genes: pdag:4362423_00349

21. Sephchc Synthase, EC 2.2.1.9
   Isochorismate + 2-Oxoglutarate + H+ → 2-Succinyl-5-enolpyruvyl-6-hydroxy-3-cyclohexene-1-carboxylate + CO2  (cytosol)
   Genes: pdag:4362423_00350

22. 5-Enolpyruvoyl-6-Hydroxy-2-Succinylcyclohex-3-Ene-1-Carboxylate Pyruvate-Lyase [(1R,6R)-6-Hydroxy-2-Succinylcyclohexa-2,4-Diene-1-Carboxylate-Forming], EC 4.2.99.20
   2-Succinyl-5-enolpyruvyl-6-hydroxy-3-cyclohexene-1-carboxylate → SHCHC + Pyruvate  (cytosol)
   Genes: pdag:4362423_00351

23. (1R,6R)-6-hydroxy-2-succinylcyclohexa-2,4-diene-1-carboxylate hydrolyase (2-succinylbenzoate-forming), EC 4.2.1.113
   SHCHC → H2O + Succinylbenzoate  (cytosol)
   Genes: pdag:4362423_01239

24. O-Succinylbenzoate:CoA ligase (AMP-forming), EC 6.2.1.26
   Succinylbenzoate + ATP + CoA → Succinylbenzoyl-CoA + PPi + AMP + H+  (cytosol)
   Genes: pdag:4362423_00492

25. Naphthoate Synthase, EC 4.1.3.36
   H+ + Succinylbenzoyl-CoA ⇌ H2O + 1,4-Dihydroxy-2-naphthoyl-CoA  (cytosol)
   Genes: pdag:4362423_01241

26. 1,4-dihydroxy-2-naphthoyl-CoA hydrolase, EC 3.1.2.28
   1,4-Dihydroxy-2-naphthoyl-CoA + H2O → 1-4-Dihydroxy-2-naphthoate + CoA + H+  (cytosol)
   Genes: pdag:4362423_01084

27. rxn04673, EC 2.5.1.-
   Phytyl diphosphate + 1-4-Dihydroxy-2-naphthoate → Demethylphylloquinone + CO2 + PPi + 2 H+  (cytosol)
   Genes: pdag:4362423_02135

28. rxn04674, EC 2.1.1.163
   Demethylphylloquinone + S-Adenosyl-L-methionine → Vitamin K1 + S-Adenosyl-homocysteine + H+  (cytosol)
   Genes: nhl:Nhal_3597 or nph:NP_3790A or din:Selin_2007 or pdag:4362423_01478

29. chorismate pyruvate-lyase (4-hydroxybenzoate-forming), EC 4.1.3.40
   Chorismate → Pyruvate + 4-Hydroxybenzoate  (cytosol)
   Genes: pdag:4362423_01268

30. R07501, EC 2.1.1.-, 2.1.1.295
   2-Methyl-6-phytylquinol + S-Adenosyl-L-methionine → 2,3-Dimethyl-5-phytylquinol + S-Adenosyl-homocysteine + H+  (cytosol)
   Genes: vap:Vapar_5778

Genes: pdag:4362423_00350, pdag:4362423_01647, nhl:Nhal_3597, nph:NP_3790A, din:Selin_2007, pdag:4362423_01478, pdag:4362423_00578, esj:SJ05684_b55300, dgi:Desgi_2643, snn:EWH46_03545, sphm:G432_17560, blau:DQQ01_10870, byl:A4V09_09960, pdag:4362423_00486, nsp:BMF81_04444, pdag:4362423_02026, pdag:4362423_01084, abo:ABO_0754, pdag:4362423_00704, pdag:4362423_01130, pdag:4362423_01251, pdag:4362423_00492, pdag:4362423_01241, pdag:4362423_00351, pdag:4362423_02109, pdag:4362423_01128, pdag:4362423_00759, pdag:4362423_02135, pdag:4362423_01239, pdag:4362423_00349, pdag:4362423_01268, vap:Vapar_5778, pdag:4362423_02027

Subsystem: Ubiquinone and other terpenoid-quinone biosynthesis